A KEGG organism pathway
Organism: Urbifossiella limnaea (Prokaryotes > Bacteria > Planctomycetota > Urbifossiella)
Derived from the reference map by orthology, which does not show that the pathway is active here.
Only part of this genome's gene assignments is listed here.

Reactions:
  4-Hydroxyphenylglyoxylate => 4-Hydroxybenzaldehyde. 4-Hydroxyphenylglyoxylate <=> 4-Hydroxybenzaldehyde + CO2 (R02672, EC 4.1.1.7). Catalysed by benzoylformate decarboxylase: mdlC (ETAA1_18760).
  alpha-Oxo-benzeneacetic acid => Benzaldehyde. alpha-Oxo-benzeneacetic acid <=> Benzaldehyde + CO2 (R01764, EC 4.1.1.7). Catalysed by benzoylformate decarboxylase: mdlC.
  Benzamide => Benzoate. Benzamide + H2O <=> Benzoate + Ammonia (R05590, EC 3.5.1.4). Catalysed by amidase: amdA (ETAA1_48060).

The pathway described above: Aminobenzoate degradation - Urbifossiella limnaea
KEGG pathway uli00627
Class: Metabolism > Xenobiotics biodegradation and metabolism
